# Cell wall organisation > hemicellulose > heteromannan > modification and degradation > endo-beta-1,4-mannanase

Organism: Lonicera japonica
Source: MapMan bin assignment (PLAZA 5.0)

Genes assigned to this bin (6):
Lj4A204T69, Lj2C58T5, Lj7C418T4, Lj4A36T69, Lj8A111T53, Lj1C721T2

Identifier: 21.2.3.2.2
Parent bin: Cell wall organisation > hemicellulose > heteromannan > modification and degradation
